Organism: Corchorus olitorius. Proteins placed by automatic annotation (unreviewed entries).

Member: diacylglycerol O-acyltransferase (EC 2.3.1.20). Genes: COLO4_36344 (A0A1R3G9N5), COLO4_25142 (A0A1R3I4S3)
  an acyl-CoA + a 1,2-diacyl-sn-glycerol = a triacyl-sn-glycerol + CoA [RHEA:10868]
Member: diacylglycerol O-acyltransferase (EC 2.3.1.20); long-chain-alcohol O-fatty-acyltransferase (EC 2.3.1.75). Genes: COLO4_32630 (A0A1R3GYQ1), COLO4_25143 (A0A1R3I4H7), COLO4_11274 (A0A1R3K547), COLO4_06287 (A0A1R3KNF1)
  an acyl-CoA + a 1,2-diacyl-sn-glycerol = a triacyl-sn-glycerol + CoA [RHEA:10868]
  a long chain fatty alcohol + a fatty acyl-CoA = a long-chain alcohol wax ester + CoA [RHEA:38443]

Pathway: triacylglycerol biosynthesis (glycerolipid metabolism) in Corchorus olitorius.
